Protein homeostasis > ubiquitin-proteasome system > ubiquitin-fold protein conjugation > Cullin-based ubiquitylation complexes > SKP1-CUL1-FBX (SCF) E3 ubiquitin ligase complexes > F-BOX substrate adaptor activities > substrate adaptor (EDL)
Carica papaya, MapMan bin assignment (PLAZA 5.0)

Identifier: 19.2.2.8.1.4.2
Parent bin: Protein homeostasis > ubiquitin-proteasome system > ubiquitin-fold protein conjugation > Cullin-based ubiquitylation complexes > SKP1-CUL1-FBX (SCF) E3 ubiquitin ligase complexes > F-BOX substrate adaptor activities

Genes assigned to this bin (1):
- Cpa.g.sc485.1
